Organism: Clostridium isatidis. Proteins placed by automatic annotation (unreviewed entries).

Sub-pathway: acetyl-CoA from acetate
Step 1 of 2: acetate kinase (EC 2.7.2.1). Genes: ackA (BEN51_04330, A0A343JB23), ackA (BEN51_05545, A0A343JBP4)
  acetate + ATP = acetyl phosphate + ADP [RHEA:11352]

Pathway: acetyl-CoA biosynthesis (metabolic intermediate biosynthesis) in Clostridium isatidis.
